Organism: Homo sapiens
Evidence: text mining, prediction, high-throughput screens or automatic expansion of pathway diagrams; not curated as such by hand

Text-mined or predicted regulation:
Transcription factors without a cited paper, each regulates transcription of [this gene product]: CTCF, EGR1, FOS, HNF4A, STAT1, TFAP2C [PAZAR, DoRothEA confidence D]; GATA2 [ENCODE-proximal]

Target: TBX19
Identifier: O60806
Protein name: T-box transcription factor TBX19